Pathway: Pathogenic Escherichia coli infection - Providencia sp. TYF-12
KEGG pathway prov05130
Organism: Providencia sp. TYF-12 (Prokaryotes > Bacteria > Enterobacteria > Providencia)
Projected from a reference pathway through KEGG orthologs, so not all of it need apply to this organism.
Only part of this genome's gene assignments is listed here.
Class: Human Diseases > Infectious disease: bacterial

## Genes
  gapA (ABE954_10580): glyceraldehyde 3-phosphate dehydrogenase (phosphorylating) [K00134; EC 1.2.1.12]
  sctF (ABE954_00545): type III secretion protein F [K03221]
